Organism: Ostreococcus lucimarinus

Inferred computationally, by protein orthology, from the curated rice pathway; names of forms and residue numbers follow that pathway's proteins.

Steps in order:

Step 1. aspartate kinase
Inputs: L-Asp + ATP
Outputs: L-aspartyl-4-phosphate + ADP
Takes place in: cytosol
Enzyme or catalyst: OSTLU_44504, aspartate kinase activity (EC 2.7.2.4)
Where:
  L-Asp = L-aspartate(1-)
  L-aspartyl-4-phosphate = 4-phospho-L-aspartic acid
Next: step 2
Leads on, in another pathway, to: aspartate-semialdehyde dehydrogenase plastidic

Step 2. aspartate-semialdehyde dehydrogenase
Inputs: L-aspartyl-4-phosphate + NADPH + H+
Outputs: L-aspartate-semialdehyde + NADP+ + Pi
Takes place in: cytosol
Enzyme or catalyst: OSTLU_28856, aspartate-semialdehyde dehydrogenase (NADP+) activity (EC 1.2.1.11)
Where:
  L-aspartate-semialdehyde = L-aspartic 4-semialdehyde
Next: step 3

Step 3. dihydrodipicolinate synthase
Inputs: L-aspartate-semialdehyde + PYR
Outputs: L-2,3-dihydrodipicolinate + 2 H2O
Takes place in: cytosol
Enzyme or catalyst: OSTLU_31602, 4-hydroxy-tetrahydrodipicolinate synthase activity (EC 4.3.3.7)
Where:
  PYR = pyruvate
  L-2,3-dihydrodipicolinate = (S)-2,3-dihydrodipicolinic acid
Next: step 4
Leads on, in another pathway, to: dihydrodipicolinate reductase plastidic

Step 4. dihydrodipicolinate reductase
Inputs: L-2,3-dihydrodipicolinate + NAD(P)H + H+
Outputs: tetrahydrodipicolinate + NAD(P)+
Takes place in: cytosol
Enzyme or catalyst: dihydrodipicolinate reductase, 4-hydroxy-tetrahydrodipicolinate reductase activity (EC 1.17.1.8)
Where:
  NAD(P)H = any of NADH, NADPH
  tetrahydrodipicolinate = (S)-2,3,4,5-tetrahydrodipicolinate(2-)
  NAD(P)+ = any of NAD+, NADP+
  dihydrodipicolinate reductase = any of OSTLU_40454, OSTLU_47864, OSTLU_35855
Leads on, in another pathway, to: diaminopimelate aminotransferase plastidic

Genes (6): OSTLU_28856, OSTLU_31602, OSTLU_35855, OSTLU_40454, OSTLU_44504, OSTLU_47864

Name of the pathway: Lysine biosynthesis II
Plant Reactome R-OLU-1119283; GO: obsolete L-lysine biosynthetic process via diaminopimelate and L-2-acetamido-6-oxoheptanedioate (GO:0033360)

Part of: Amino acid biosynthesis